L-leucine biosynthesis in Paraburkholderia dioscoreae

Class: Amino-acid biosynthesis. Proteins placed by automatic annotation (unreviewed entries).

Sub-pathway: L-leucine from 3-methyl-2-oxobutanoate
Step 1 of 4: 2-isopropylmalate synthase (EC 2.3.3.13). Genes: leuA (PDMSB3_1307, A0A5Q4ZAD8), leuA (PDMSB3_2998, A0A5Q4ZHS1)
  3-methyl-2-oxobutanoate + acetyl-CoA + H2O = (2S)-2-isopropylmalate + CoA + H(+) [RHEA:21524]
Step 2 of 4: 3-isopropylmalate dehydratase (EC 4.2.1.33). Genes: leuC (PDMSB3_2962, A0A5Q4Z3S2), leuC (PDMSB3_0163, A0A5Q4ZJ39), leuD (PDMSB3_2961, A0A5Q4ZKQ4), leuD (PDMSB3_0165, A0A5Q4ZM38)
  (2R,3S)-3-isopropylmalate = (2S)-2-isopropylmalate [RHEA:32287]
Step 3 of 4: 3-isopropylmalate dehydrogenase (EC 1.1.1.85). Genes: leuB (PDMSB3_0166, A0A5Q4ZA46)
  (2R,3S)-3-isopropylmalate + NAD(+) = 4-methyl-2-oxopentanoate + CO2 + NADH [RHEA:32271]
Step 4 of 4: branched-chain-amino-acid transaminase (EC 2.6.1.42). Genes: ilvE (PDMSB3_3685, A0A5Q4ZCQ7)
  L-leucine + 2-oxoglutarate = 4-methyl-2-oxopentanoate + L-glutamate [RHEA:18321]
  L-valine + 2-oxoglutarate = 3-methyl-2-oxobutanoate + L-glutamate [RHEA:24813]
  L-isoleucine + 2-oxoglutarate = (S)-3-methyl-2-oxopentanoate + L-glutamate [RHEA:24801]
Step 4 of 4: branched-chain-amino-acid transaminase (EC 2.6.1.42). Genes: ilvE (PDMSB3_3087, A0A5Q4ZF45)
  L-isoleucine + 2-oxoglutarate = (S)-3-methyl-2-oxopentanoate + L-glutamate [RHEA:24801]
  L-leucine + 2-oxoglutarate = 4-methyl-2-oxopentanoate + L-glutamate [RHEA:18321]
  L-valine + 2-oxoglutarate = 3-methyl-2-oxobutanoate + L-glutamate [RHEA:24813]
